Dimethylallyl diphosphate biosynthesis in Litchfieldia salsa

Class: Isoprenoid biosynthesis. Proteins placed by automatic annotation (unreviewed entries).

Sub-pathway: dimethylallyl diphosphate from (2E)-4-hydroxy-3-methylbutenyl diphosphate
Step 1 of 1: 4-hydroxy-3-methylbut-2-enyl diphosphate reductase (EC 1.17.7.4). Genes: ispH (SAMN05216565_106139, A0A1H0VAR7)
  isopentenyl diphosphate + 2 oxidized [2Fe-2S]-[ferredoxin] + H2O = (2E)-4-hydroxy-3-methylbut-2-enyl diphosphate + 2 reduced [2Fe-2S]-[ferredoxin] + 2 H(+) [RHEA:24488]
  dimethylallyl diphosphate + 2 oxidized [2Fe-2S]-[ferredoxin] + H2O = (2E)-4-hydroxy-3-methylbut-2-enyl diphosphate + 2 reduced [2Fe-2S]-[ferredoxin] + 2 H(+) [RHEA:24825]
